MapMan bin: Protein translocation > mitochondrion > outer mitochondrion membrane SAM insertion system > component Metaxin
Species: Digitaria exilis
Database: MapMan bin assignment (PLAZA 5.0)
Identifier: 23.2.2.2
Parent bin: Protein translocation > mitochondrion > outer mitochondrion membrane SAM insertion system

Genes assigned to this bin (2):
- Dexi4A01G0005120
- Dexi4B01G0005790
